Biosynthesis of various plant secondary metabolites - Salinivibrio costicola
KEGG pathway scot00999
Organism: Salinivibrio costicola (Prokaryotes > Bacteria > other Gammaproteobacteria > Salinivibrio)
The steps and any description are KEGG's general ones. This genome's genes are matched to them by orthology.
Class: Metabolism > Biosynthesis of other secondary metabolites

[Reactions]
  L-Methionine => S-Adenosyl-L-methionine. Orthophosphate + Diphosphate + S-Adenosyl-L-methionine <=> ATP + L-Methionine + H2O (R00177, EC 2.5.1.6). Catalysed by S-adenosylmethionine synthetase: metK (HBA18_11430).
  3-Dehydroshikimate => 3,5-Dehydroshikimate. 3-Dehydroshikimate + NADP+ <=> 3,5-Dehydroshikimate + NADPH + H+ (R12885, EC 1.1.1.25). Catalysed by shikimate dehydrogenase: aroE (HBA18_13195).
